EMBL GEMs Gloeobacter violaceus PCC 7421: Glycerophospholipid metabolism
Organism: Gloeobacter violaceus PCC 7421
106 reactions and 14 genes.
The model file names no subsystems; reactions are grouped by the subsystem or pathway that their identifiers have in BiGG, VMH, KEGG or MetaCyc, so a group may be only a fragment of its pathway.

1. Acyl-(acyl carrier protein):phosphate acyltransferase (C12:0) (ACPPAT120)
   Dodecanoyl-ACP (n-C12:0ACP) + H+ + Phosphate -> Acyl carrier protein + Dodecanoly-phosphate (n-C12:0)  (cytosol)
   Genes: NP_923746.1

2. Acylphosphatase (C12:0) (APH120)
   Dodecanoly-phosphate (n-C12:0) + H2O -> Dodecanoate (n-C12:0) + 2 H+ + Phosphate  (cytosol)
   Genes: NP_926939.1

3. 2-acyl-glycerophospho-ethanolamine acyltransferase (n-C12:0) (2AGPEAT120)
   2-Acyl-sn-glycero-3-phosphoethanolamine (n-C12:0) + ATP + Dodecanoate (n-C12:0) -> AMP + Phosphatidylethanolamine (didodecanoyl, n-C12:0) + Diphosphate  (cytosol)
   Genes: NP_923029.1

4. Acyl-(acyl carrier protein):phosphate acyltransferase (C14:0) (ACPPAT140)
   H+ + Myristoyl-ACP (n-C14:0ACP) + Phosphate -> Acyl carrier protein + Tetradecanoyl-phosphate (n-C14:0)  (cytosol)
   Genes: NP_923746.1

5. Acylphosphatase (C14:0) (APH140)
   H2O + Tetradecanoyl-phosphate (n-C14:0) -> 2 H+ + Phosphate + Tetradecanoate (n-C14:0)  (cytosol)
   Genes: NP_926939.1

6. 2-acyl-glycerophospho-ethanolamine acyltransferase (n-C14:0) (2AGPEAT140)
   2-Acyl-sn-glycero-3-phosphoethanolamine (n-C14:0) + ATP + Tetradecanoate (n-C14:0) -> AMP + Phosphatidylethanolamine (ditetradecanoyl, n-C14:0) + Diphosphate  (cytosol)
   Genes: NP_923029.1

7. 2-acyl-glycerophospho-glycerol acyltransferase (n-C14:0) (2AGPGAT140)
   2-Acyl-sn-glycero-3-phosphoglycerol (n-C14:0) + ATP + Tetradecanoate (n-C14:0) -> AMP + Phosphatidylglycerol (ditetradecanoyl, n-C14:0) + Diphosphate  (cytosol)
   Genes: NP_923029.1

8. Acyl-(acyl carrier protein):phosphate acyltransferase (C14:1) (ACPPAT141)
   H+ + Phosphate + Cis-tetradec-7-enoyl-[acyl-carrier protein] (n-C14:1) -> Acyl carrier protein + Tetradecanoyl-phosphate (n-C14:1)  (cytosol)
   Genes: NP_923746.1

9. Acylphosphatase (C14:1) (APH141)
   H2O + Tetradecanoyl-phosphate (n-C14:1) -> 2 H+ + Phosphate + Tetradecenoate (n-C14:1)  (cytosol)
   Genes: NP_926939.1

10. 2-acyl-glycerophospho-ethanolamine acyltransferase (n-C14:1) (2AGPEAT141)
   2-Acyl-sn-glycero-3-phosphoethanolamine (n-C14:1) + ATP + Tetradecenoate (n-C14:1) -> AMP + Phosphatidylethanolamine (ditetradec-7-enoyl, n-C14:1) + Diphosphate  (cytosol)
   Genes: NP_923029.1

11. 2-acyl-glycerophospho-glycerol acyltransferase (n-C14:1) (2AGPGAT141)
   2-Acyl-sn-glycero-3-phosphoglycerol (n-C14:1) + ATP + Tetradecenoate (n-C14:1) -> AMP + Phosphatidylglycerol (ditetradec-7-enoyl, n-C14:1) + Diphosphate  (cytosol)
   Genes: NP_923029.1

12. Acyl-(acyl carrier protein):phosphate acyltransferase (C16:0) (ACPPAT160)
   H+ + Palmitoyl-ACP (n-C16:0ACP) + Phosphate -> Acyl carrier protein + Hexadecanoyl-phosphate (n-C16:0)  (cytosol)
   Genes: NP_923746.1

13. Acylphosphatase (C16:0) (APH160)
   H2O + Hexadecanoyl-phosphate (n-C16:0) -> 2 H+ + Hexadecanoate (n-C16:0) + Phosphate  (cytosol)
   Genes: NP_926939.1

14. 2-acyl-glycerophospho-ethanolamine acyltransferase (n-C16:0) (2AGPEAT160), EC 2.3.1.40
   2-Acyl-sn-glycero-3-phosphoethanolamine (n-C16:0) + ATP + Hexadecanoate (n-C16:0) -> AMP + Phosphatidylethanolamine (dihexadecanoyl, n-C16:0) + Diphosphate  (cytosol)
   Genes: NP_923029.1

15. 2-acyl-glycerophospho-glycerol acyltransferase (n-C16:0) (2AGPGAT160)
   2-Acyl-sn-glycero-3-phosphoglycerol (n-C16:0) + ATP + Hexadecanoate (n-C16:0) -> AMP + Phosphatidylglycerol (dihexadecanoyl, n-C16:0) + Diphosphate  (cytosol)
   Genes: NP_923029.1

16. Acyl-(acyl carrier protein):phosphate acyltransferase (C16:1) (ACPPAT161)
   H+ + Cis-hexadec-9-enoyl-[acyl-carrier protein] (n-C16:1) + Phosphate -> Acyl carrier protein + Hexadecanoyl-phosphate (n-C16:1)  (cytosol)
   Genes: NP_923746.1

17. Acylphosphatase (C16:1) (APH161)
   H2O + Hexadecanoyl-phosphate (n-C16:1) -> 2 H+ + Hexadecenoate (n-C16:1) + Phosphate  (cytosol)
   Genes: NP_926939.1

18. 2-acyl-glycerophospho-ethanolamine acyltransferase (n-C16:1) (2AGPEAT161)
   2-Acyl-sn-glycero-3-phosphoethanolamine (n-C16:1) + ATP + Hexadecenoate (n-C16:1) -> AMP + Phosphatidylethanolamine (dihexadec-9enoyl, n-C16:1) + Diphosphate  (cytosol)
   Genes: NP_923029.1

19. Acyl-(acyl carrier protein):phosphate acyltransferase (C18:0) (ACPPAT180)
   H+ + Octadecanoyl-ACP (n-C18:0ACP) + Phosphate -> Acyl carrier protein + Octadecanoyl-phosphate (n-C18:0)  (cytosol)
   Genes: NP_923746.1

20. Acylphosphatase (C18:0) (APH180)
   H2O + Octadecanoyl-phosphate (n-C18:0) -> 2 H+ + Octadecanoate (n-C18:0) + Phosphate  (cytosol)
   Genes: NP_926939.1

21. 2-acyl-glycerophospho-ethanolamine acyltransferase (n-C18:0) (2AGPEAT180), EC 2.3.1.40
   2-Acyl-sn-glycero-3-phosphoethanolamine (n-C18:0) + ATP + Octadecanoate (n-C18:0) -> AMP + Phosphatidylethanolamine (dioctadecanoyl, n-C18:0) + Diphosphate  (cytosol)
   Genes: NP_923029.1

22. 2-acyl-glycerophospho-glycerol acyltransferase (n-C18:0) (2AGPGAT180)
   2-Acyl-sn-glycero-3-phosphoglycerol (n-C18:0) + ATP + Octadecanoate (n-C18:0) -> AMP + Phosphatidylglycerol (dioctadecanoyl, n-C18:0) + Diphosphate  (cytosol)
   Genes: NP_923029.1

23. Acyl-(acyl carrier protein):phosphate acyltransferase (C18:1) (ACPPAT181)
   H+ + Cis-octadec-11-enoyl-[acyl-carrier protein] (n-C18:1) + Phosphate -> Acyl carrier protein + Octadecanoyl-phosphate (n-C18:1)  (cytosol)
   Genes: NP_923746.1

24. Acylphosphatase (C18:1) (APH181)
   H2O + Octadecanoyl-phosphate (n-C18:1) -> 2 H+ + Octadecenoate (n-C18:1) + Phosphate  (cytosol)
   Genes: NP_926939.1

25. 2-acyl-glycerophospho-ethanolamine acyltransferase (n-C18:1) (2AGPEAT181)
   2-Acyl-sn-glycero-3-phosphoethanolamine (n-C18:1) + ATP + Octadecenoate (n-C18:1) -> AMP + Phosphatidylethanolamine (dioctadec-11-enoyl, n-C18:1) + Diphosphate  (cytosol)
   Genes: NP_923029.1

26. 2-acyl-glycerophospho-glycerol acyltransferase (n-C18:1) (2AGPGAT181)
   2-Acyl-sn-glycero-3-phosphoglycerol (n-C18:1) + ATP + Octadecenoate (n-C18:1) -> AMP + Phosphatidylglycerol (dioctadec-11-enoyl, n-C18:1) + Diphosphate  (cytosol)
   Genes: NP_923029.1

27. Diacylglycerol kinase (n-C12:0) (DAGK120)
   1,2-Diacyl-sn-glycerol (didodecanoyl, n-C12:0) + ATP -> ADP + H+ + 1,2-didodecanoyl-sn-glycerol 3-phosphate  (cytosol)
   Genes: NP_924188.1

28. CDP-diacylglycerol synthetase (n-C12:0) (DASYN120), EC 2.7.7.41
   CTP + H+ + 1,2-didodecanoyl-sn-glycerol 3-phosphate -> CDP-1,2-didodecanoylglycerol + Diphosphate  (cytosol)

29. Phosphatidylglycerol synthase (n-C12:0) (PGSA120), EC 2.7.8.5
   CDP-1,2-didodecanoylglycerol + Glycerol 3-phosphate -> CMP + H+ + Phosphatidylglycerophosphate (didodecanoyl, n-C12:0)  (cytosol)

30. Phosphatidylglycerol phosphate phosphatase (n-C14:0) (PGPP120), EC 3.1.3.27
   H2O + Phosphatidylglycerophosphate (didodecanoyl, n-C12:0) -> Phosphatidylglycerol (didodecanoyl, n-C12:0) + Phosphate  (cytosol)

31. Diacylglycerol kinase (n-C14:0) (DAGK140)
   1,2-Diacyl-sn-glycerol (ditetradecanoyl, n-C14:0) + ATP -> ADP + H+ + 1,2-ditetradecanoyl-sn-glycerol 3-phosphate  (cytosol)
   Genes: NP_924188.1

32. CDP-diacylglycerol synthetase (n-C14:0) (DASYN140), EC 2.7.7.41
   CTP + H+ + 1,2-ditetradecanoyl-sn-glycerol 3-phosphate -> CDP-1,2-ditetradecanoylglycerol + Diphosphate  (cytosol)

33. Phosphatidylglycerol synthase (n-C14:0) (PGSA140)
   CDP-1,2-ditetradecanoylglycerol + Glycerol 3-phosphate -> CMP + H+ + Phosphatidylglycerophosphate (ditetradecanoyl, n-C14:0)  (cytosol)

34. Diacylglycerol kinase (n-C14:1) (DAGK141)
   1,2-Diacyl-sn-glycerol (ditetradec-7-enoyl, n-C14:1) + ATP -> ADP + H+ + 1,2-ditetradec-7-enoyl-sn-glycerol 3-phosphate  (cytosol)
   Genes: NP_924188.1

35. Diacylglycerol kinase (n-C16:0) (DAGK160), EC 2.7.1.107
   1,2-Diacyl-sn-glycerol (dihexadecanoyl, n-C16:0) + ATP -> ADP + H+ + 1,2-dihexadecanoyl-sn-glycerol 3-phosphate  (cytosol)
   Genes: NP_924188.1

36. CDP-diacylglycerol synthetase (n-C16:0) (DASYN160), EC 2.7.7.41
   CTP + H+ + 1,2-dihexadecanoyl-sn-glycerol 3-phosphate -> CDP-1,2-dihexadecanoylglycerol + Diphosphate  (cytosol)
   Genes: NP_924342.1

37. Phosphatidylglycerol synthase (n-C16:0) (PGSA160), EC 2.7.8.5
   CDP-1,2-dihexadecanoylglycerol + Glycerol 3-phosphate -> CMP + H+ + Phosphatidylglycerophosphate (dihexadecanoyl, n-C16:0)  (cytosol)
   Genes: NP_923247.1

38. Diacylglycerol kinase (n-C16:1) (DAGK161)
   1,2-Diacyl-sn-glycerol (dihexadec-9-enoyl, n-C16:1) + ATP -> ADP + H+ + 1,2-dihexadec-9-enoyl-sn-glycerol 3-phosphate  (cytosol)
   Genes: NP_924188.1

39. CDP-diacylglycerol synthetase (n-C16:1) (DASYN161), EC 2.7.7.41
   CTP + H+ + 1,2-dihexadec-9-enoyl-sn-glycerol 3-phosphate -> CDP-1,2-dihexadec-9-enoylglycerol + Diphosphate  (cytosol)
   Genes: NP_924342.1

40. Phosphatidylglycerol synthase (n-C16:1) (PGSA161), EC 2.7.8.5
   CDP-1,2-dihexadec-9-enoylglycerol + Glycerol 3-phosphate -> CMP + H+ + Phosphatidylglycerophosphate (dihexadec-9-enoyl, n-C16:1)  (cytosol)
   Genes: NP_923247.1

41. Phosphatidylglycerol phosphate phosphatase (n-C16:1) (PGPP161), EC 3.1.3.27
   H2O + Phosphatidylglycerophosphate (dihexadec-9-enoyl, n-C16:1) -> Phosphatidylglycerol (dihexadec-9-enoyl, n-C16:1) + Phosphate  (cytosol)

42. Diacylglycerol kinase (n-C18:0) (DAGK180)
   1,2-Diacyl-sn-glycerol (dioctadecanoyl, n-C18:0) + ATP -> ADP + H+ + 1,2-dioctadecanoyl-sn-glycerol 3-phosphate  (cytosol)
   Genes: NP_924188.1

43. CDP-diacylglycerol synthetase (n-C18:0) (DASYN180), EC 2.7.7.41
   CTP + H+ + 1,2-dioctadecanoyl-sn-glycerol 3-phosphate -> CDP-1,2-dioctadecanoylglycerol + Diphosphate  (cytosol)
   Genes: NP_924342.1

44. Phosphatidylglycerol synthase (n-C18:0) (PGSA180), EC 2.7.8.5
   CDP-1,2-dioctadecanoylglycerol + Glycerol 3-phosphate -> CMP + H+ + Phosphatidylglycerophosphate (dioctadecanoyl, n-C18:0)  (cytosol)
   Genes: NP_923247.1

45. Diacylglycerol kinase (n-C18:1) (DAGK181)
   1,2-Diacyl-sn-glycerol (dioctadec-11-enoyl, n-C18:1) + ATP -> ADP + H+ + 1,2-dioctadec-11-enoyl-sn-glycerol 3-phosphate  (cytosol)
   Genes: NP_924188.1

46. CDP-diacylglycerol synthetase (n-C18:1) (DASYN181), EC 2.7.7.41
   CTP + H+ + 1,2-dioctadec-11-enoyl-sn-glycerol 3-phosphate -> CDP-1,2-dioctadec-11-enoylglycerol + Diphosphate  (cytosol)
   Genes: NP_924342.1

47. Phosphatidylglycerol synthase (n-C18:1) (PGSA181), EC 2.7.8.5
   CDP-1,2-dioctadec-11-enoylglycerol + Glycerol 3-phosphate -> CMP + H+ + Phosphatidylglycerophosphate (dioctadec-11-enoyl, n-C18:1)  (cytosol)
   Genes: NP_923247.1

48. Lysophospholipase L2 (2-acylglycerophosphotidate, n-C12:0) (LPLIPAL2A120), EC 3.1.1.5
   2-dodecanoyl-sn-glycerol 3-phosphate + H2O -> Dodecanoate (n-C12:0) + Glycerol 3-phosphate + 2 H+  (cytosol)

49. Glycerol-3-phosphate acyltransferase (C12:0) (G3PAT120), EC 2.3.1.15
   Dodecanoyl-ACP (n-C12:0ACP) + Glycerol 3-phosphate -> 1-dodecanoyl-sn-glycerol 3-phosphate + Acyl carrier protein  (cytosol)
   Genes: NP_923746.1

50. 1-tetradecanoyl-sn-glycerol 3-phosphate O-acyltransferase (n-C12:0) (AGPAT120), EC 2.3.1.51
   1-dodecanoyl-sn-glycerol 3-phosphate + Dodecanoyl-ACP (n-C12:0ACP) -> Acyl carrier protein + 1,2-didodecanoyl-sn-glycerol 3-phosphate  (cytosol)

51. Glycerol-3-phosphate acyltransferase (C14:0) (G3PAT140), EC 2.3.1.15
   Glycerol 3-phosphate + Myristoyl-ACP (n-C14:0ACP) -> 1-tetradecanoyl-sn-glycerol 3-phosphate + Acyl carrier protein  (cytosol)
   Genes: NP_923746.1

52. 1-tetradecanoyl-sn-glycerol 3-phosphate O-acyltransferase (n-C14:0) (AGPAT140), EC 2.3.1.51
   1-tetradecanoyl-sn-glycerol 3-phosphate + Myristoyl-ACP (n-C14:0ACP) -> Acyl carrier protein + 1,2-ditetradecanoyl-sn-glycerol 3-phosphate  (cytosol)

53. Glycerol-3-phosphate acyltransferase (C16:0) (G3PAT160), EC 2.3.1.15
   Glycerol 3-phosphate + Palmitoyl-ACP (n-C16:0ACP) -> 1-hexadecanoyl-sn-glycerol 3-phosphate + Acyl carrier protein  (cytosol)
   Genes: NP_923609.1 or NP_923746.1 or NP_926656.1

54. 1-hexadecanoyl-sn-glycerol 3-phosphate O-acyltransferase (n-C16:0) (AGPAT160), EC 2.3.1.51
   1-hexadecanoyl-sn-glycerol 3-phosphate + Palmitoyl-ACP (n-C16:0ACP) -> Acyl carrier protein + 1,2-dihexadecanoyl-sn-glycerol 3-phosphate  (cytosol)
   Genes: NP_925955.1 or NP_926157.1

55. Glycerol-3-phosphate acyltransferase (C16:1) (G3PAT161), EC 2.3.1.15
   Glycerol 3-phosphate + Cis-hexadec-9-enoyl-[acyl-carrier protein] (n-C16:1) -> 1-hexadec-9-enoyl-sn-glycerol 3-phosphate + Acyl carrier protein  (cytosol)
   Genes: NP_923609.1 or NP_923746.1 or NP_926656.1

56. 1-hexadec-7-enoyl-sn-glycerol 3-phosphate O-acyltransferase (n-C16:1) (AGPAT161), EC 2.3.1.51
   1-hexadec-9-enoyl-sn-glycerol 3-phosphate + Cis-hexadec-9-enoyl-[acyl-carrier protein] (n-C16:1) -> Acyl carrier protein + 1,2-dihexadec-9-enoyl-sn-glycerol 3-phosphate  (cytosol)
   Genes: NP_925955.1

57. Glycerol-3-phosphate acyltransferase (C18:0) (G3PAT180), EC 2.3.1.15
   Glycerol 3-phosphate + Octadecanoyl-ACP (n-C18:0ACP) -> 1-octadecanoyl-sn-glycerol 3-phosphate + Acyl carrier protein  (cytosol)
   Genes: NP_923609.1 or NP_923746.1 or NP_926656.1

58. 1-octadecanoyl-sn-glycerol 3-phosphate O-acyltransferase (n-C18:0) (AGPAT180), EC 2.3.1.51
   1-octadecanoyl-sn-glycerol 3-phosphate + Octadecanoyl-ACP (n-C18:0ACP) -> Acyl carrier protein + 1,2-dioctadecanoyl-sn-glycerol 3-phosphate  (cytosol)
   Genes: NP_925955.1

59. Glycerol-3-phosphate acyltransferase (C18:1) (G3PAT181), EC 2.3.1.15
   Glycerol 3-phosphate + Cis-octadec-11-enoyl-[acyl-carrier protein] (n-C18:1) -> 1-octadec-11-enoyl-sn-glycerol 3-phosphate + Acyl carrier protein  (cytosol)
   Genes: NP_923609.1 or NP_923746.1 or NP_926656.1

60. 1-octadec-7-enoyl-sn-glycerol 3-phosphate O-acyltransferase (n-C18:1) (AGPAT181), EC 2.3.1.51
   1-octadec-11-enoyl-sn-glycerol 3-phosphate + Cis-octadec-11-enoyl-[acyl-carrier protein] (n-C18:1) -> Acyl carrier protein + 1,2-dioctadec-11-enoyl-sn-glycerol 3-phosphate  (cytosol)
   Genes: NP_925955.1

61. Glycerol-3-phosphate dehydrogenase (NAD) (G3PD1), EC 1.1.1.94
   Glycerol 3-phosphate + NAD+ <-> Dihydroxyacetone phosphate + H+ + NADH  (cytosol)
   Genes: NP_925153.1 or NP_926613.1

62. Lysophospholipase L2 (2-acylglycerophosphoglycerol, n-C14:0) (LPLIPAL2G140)
   2-Acyl-sn-glycero-3-phosphoglycerol (n-C14:0) + H2O -> Glycerophosphoglycerol + H+ + Tetradecanoate (n-C14:0)  (cytosol)

63. Glycerophosphodiester phosphodiesterase (Glycerophosphoglycerol) (GPDDA4), EC 3.1.4.46
   Glycerophosphoglycerol + H2O -> Glycerol + Glycerol 3-phosphate + H+  (cytosol)
   Genes: NP_927324.1

64. Lysophospholipase L2 (2-acylglycerophosphoglycerol, n-C16:1) (LPLIPAL2G161)
   2-Acyl-sn-glycero-3-phosphoglycerol (n-C16:1) + H2O -> Glycerophosphoglycerol + H+ + Hexadecenoate (n-C16:1)  (cytosol)

65. Phosphatidate phosphatase (periplasmic, n-C14:0) (PAPA140pp)
   H2O + 1,2-ditetradecanoyl-sn-glycerol 3-phosphate -> 1,2-Diacyl-sn-glycerol (ditetradecanoyl, n-C14:0) + Phosphate  (periplasm)

66. Phosphatidate phosphatase (periplasmic, n-C14:1) (PAPA141pp)
   H2O + 1,2-ditetradec-7-enoyl-sn-glycerol 3-phosphate -> 1,2-Diacyl-sn-glycerol (ditetradec-7-enoyl, n-C14:1) + Phosphate  (periplasm)

67. Phosphatidylglycerol phosphate phosphatase (periplasm, n-C14:0) (PGPP140pp)
   H2O + Phosphatidylglycerophosphate (ditetradecanoyl, n-C14:0) -> Phosphatidylglycerol (ditetradecanoyl, n-C14:0) + Phosphate  (periplasm)

68. Phospholipase A1 (phosphatidylglycerol, n-C14:0) (periplasm) (PLIPA1G140pp)
   H2O + Phosphatidylglycerol (ditetradecanoyl, n-C14:0) -> 2-Acyl-sn-glycero-3-phosphoglycerol (n-C14:0) + H+ + Tetradecanoate (n-C14:0)  (periplasm)

69. Phosphatidylglycerol phosphate phosphatase (periplasm, n-C16:0) (PGPP160pp), EC 3.1.3.27
   H2O + Phosphatidylglycerophosphate (dihexadecanoyl, n-C16:0) -> Phosphatidylglycerol (dihexadecanoyl, n-C16:0) + Phosphate  (periplasm)

70. Cardiolipin synthase (periplasmic, n-C16:0) (CLPNS160pp)
   2 Phosphatidylglycerol (dihexadecanoyl, n-C16:0) <-> Cardiolipin (tetrahexadecanoyl, n-C16:0) + Glycerol  (periplasm)
   Genes: NP_927024.1

71. Cardiolipin hydrolase (periplasm, n-C16:0) (CLPNH160pp)
   Cardiolipin (tetrahexadecanoyl, n-C16:0) + H2O -> H+ + 1,2-dihexadecanoyl-sn-glycerol 3-phosphate + Phosphatidylglycerol (dihexadecanoyl, n-C16:0)  (periplasm)

72. Phosphatidate phosphatase (periplasmic, n-C16:0) (PAPA160pp), EC 3.1.3.4
   H2O + 1,2-dihexadecanoyl-sn-glycerol 3-phosphate -> 1,2-Diacyl-sn-glycerol (dihexadecanoyl, n-C16:0) + Phosphate  (periplasm)

73. Phospholipase A2 (phosphatidate, n-C16:0) (periplasm) (PLIPA2A160pp), EC 3.1.1.4
   H2O + 1,2-dihexadecanoyl-sn-glycerol 3-phosphate -> 1-hexadecanoyl-sn-glycerol 3-phosphate + H+ + Hexadecanoate (n-C16:0)  (periplasm)

74. Lysophospholipase L1 (2-acylglycerophosphotidate, n-C16:0) (periplasm) (LPLIPAL1A160pp), EC 3.1.1.5
   1-hexadecanoyl-sn-glycerol 3-phosphate + H2O -> Glycerol 3-phosphate + H+ + Hexadecanoate (n-C16:0)  (periplasm)

75. Phospholipase A1 (phosphatidylglycerol, n-C16:0) (periplasm) (PLIPA1G160pp)
   H2O + Phosphatidylglycerol (dihexadecanoyl, n-C16:0) -> 2-Acyl-sn-glycero-3-phosphoglycerol (n-C16:0) + H+ + Hexadecanoate (n-C16:0)  (periplasm)

76. Cardiolipin synthase (periplasmic, n-C12:0) (CLPNS120pp)
   2 Phosphatidylglycerol (didodecanoyl, n-C12:0) <-> Cardiolipin (tetradodecanoyl, n-C12:0) + Glycerol  (periplasm)
   Genes: NP_927024.1

77. Cardiolipin hydrolase (periplasm, n-C12:0) (CLPNH120pp)
   Cardiolipin (tetradodecanoyl, n-C12:0) + H2O -> H+ + 1,2-didodecanoyl-sn-glycerol 3-phosphate + Phosphatidylglycerol (didodecanoyl, n-C12:0)  (periplasm)

78. Phosphatidate phosphatase (periplasmic, n-C12:0) (PAPA120pp)
   H2O + 1,2-didodecanoyl-sn-glycerol 3-phosphate -> 1,2-Diacyl-sn-glycerol (didodecanoyl, n-C12:0) + Phosphate  (periplasm)

79. Phospholipase A1 (phosphatidate, n-C12:0) (periplasm) (PLIPA1A120pp), EC 3.1.1.32
   H2O + 1,2-didodecanoyl-sn-glycerol 3-phosphate -> 2-dodecanoyl-sn-glycerol 3-phosphate + Dodecanoate (n-C12:0)  (periplasm)

80. Cardiolipin synthase (periplasmic, n-C16:1) (CLPNS161pp)
   2 Phosphatidylglycerol (dihexadec-9-enoyl, n-C16:1) <-> Cardiolipin (tetrahexadec-9-enoyl, n-C16:1) + Glycerol  (periplasm)
   Genes: NP_927024.1

81. Cardiolipin hydrolase (periplasm, n-C16:1) (CLPNH161pp)
   Cardiolipin (tetrahexadec-9-enoyl, n-C16:1) + H2O -> H+ + 1,2-dihexadec-9-enoyl-sn-glycerol 3-phosphate + Phosphatidylglycerol (dihexadec-9-enoyl, n-C16:1)  (periplasm)

82. Phosphatidate phosphatase (periplasmic, n-C16:1) (PAPA161pp)
   H2O + 1,2-dihexadec-9-enoyl-sn-glycerol 3-phosphate -> 1,2-Diacyl-sn-glycerol (dihexadec-9-enoyl, n-C16:1) + Phosphate  (periplasm)

83. Phospholipase A1 (phosphatidylglycerol, n-C16:1) (periplasm) (PLIPA1G161pp)
   H2O + Phosphatidylglycerol (dihexadec-9-enoyl, n-C16:1) -> 2-Acyl-sn-glycero-3-phosphoglycerol (n-C16:1) + H+ + Hexadecenoate (n-C16:1)  (periplasm)

84. Cardiolipin synthase (periplasmic, n-C18:0) (CLPNS180pp)
   2 Phosphatidylglycerol (dioctadecanoyl, n-C18:0) <-> Cardiolipin (tetraoctadecanoyl, n-C18:0) + Glycerol  (periplasm)
   Genes: NP_927024.1

85. Cardiolipin hydrolase (periplasm, n-C18:0) (CLPNH180pp)
   Cardiolipin (tetraoctadecanoyl, n-C18:0) + H2O -> H+ + 1,2-dioctadecanoyl-sn-glycerol 3-phosphate + Phosphatidylglycerol (dioctadecanoyl, n-C18:0)  (periplasm)

86. Phosphatidate phosphatase (periplasmic, n-C18:0) (PAPA180pp)
   H2O + 1,2-dioctadecanoyl-sn-glycerol 3-phosphate -> 1,2-Diacyl-sn-glycerol (dioctadecanoyl, n-C18:0) + Phosphate  (periplasm)

87. Phospholipase A2 (phosphatidate, n-C18:0) (periplasm) (PLIPA2A180pp), EC 3.1.1.4
   H2O + 1,2-dioctadecanoyl-sn-glycerol 3-phosphate -> 1-octadecanoyl-sn-glycerol 3-phosphate + H+ + Octadecanoate (n-C18:0)  (periplasm)

88. Lysophospholipase L1 (2-acylglycerophosphotidate, n-C18:0) (periplasm) (LPLIPAL1A180pp), EC 3.1.1.5
   1-octadecanoyl-sn-glycerol 3-phosphate + H2O -> Glycerol 3-phosphate + H+ + Octadecanoate (n-C18:0)  (periplasm)

89. Phospholipase A1 (phosphatidylglycerol, n-C18:0) (periplasm) (PLIPA1G180pp)
   H2O + Phosphatidylglycerol (dioctadecanoyl, n-C18:0) -> 2-Acyl-sn-glycero-3-phosphoglycerol (n-C18:0) + H+ + Octadecanoate (n-C18:0)  (periplasm)

90. Cardiolipin synthase (periplasmic, n-C18:1) (CLPNS181pp)
   2 Phosphatidylglycerol (dioctadec-11-enoyl, n-C18:1) <-> Cardiolipin (tetraoctadec-11-enoyl, n-C18:1) + Glycerol  (periplasm)
   Genes: NP_927024.1

91. Cardiolipin hydrolase (periplasm, n-C18:1) (CLPNH181pp)
   Cardiolipin (tetraoctadec-11-enoyl, n-C18:1) + H2O -> H+ + 1,2-dioctadec-11-enoyl-sn-glycerol 3-phosphate + Phosphatidylglycerol (dioctadec-11-enoyl, n-C18:1)  (periplasm)

92. Phosphatidate phosphatase (periplasmic, n-C18:1) (PAPA181pp)
   H2O + 1,2-dioctadec-11-enoyl-sn-glycerol 3-phosphate -> 1,2-Diacyl-sn-glycerol (dioctadec-11-enoyl, n-C18:1) + Phosphate  (periplasm)

93. Phospholipase A2 (phosphatidate, n-C18:1) (periplasm) (PLIPA2A181pp)
   H2O + 1,2-dioctadec-11-enoyl-sn-glycerol 3-phosphate -> 1-octadec-11-enoyl-sn-glycerol 3-phosphate + H+ + Octadecenoate (n-C18:1)  (periplasm)

94. Lysophospholipase L1 (2-acylglycerophosphotidate, n-C18:1) (periplasm) (LPLIPAL1A181pp)
   1-octadec-11-enoyl-sn-glycerol 3-phosphate + H2O -> Glycerol 3-phosphate + H+ + Octadecenoate (n-C18:1)  (periplasm)

95. Phospholipase A1 (phosphatidylglycerol, n-C18:1) (periplasm) (PLIPA1G181pp)
   H2O + Phosphatidylglycerol (dioctadec-11-enoyl, n-C18:1) -> 2-Acyl-sn-glycero-3-phosphoglycerol (n-C18:1) + H+ + Octadecenoate (n-C18:1)  (periplasm)

96. Phosphatidylglycerol phosphate phosphatase (periplasm, n-C16:1) (PGPP161pp), EC 3.1.3.27
   H2O + Phosphatidylglycerophosphate (dihexadec-9-enoyl, n-C16:1) -> Phosphatidylglycerol (dihexadec-9-enoyl, n-C16:1) + Phosphate  (periplasm)

97. Phosphatidylglycerol phosphate phosphatase (periplasm, n-C18:0) (PGPP180pp), EC 3.1.3.27
   H2O + Phosphatidylglycerophosphate (dioctadecanoyl, n-C18:0) -> Phosphatidylglycerol (dioctadecanoyl, n-C18:0) + Phosphate  (periplasm)

98. Phosphatidylglycerol phosphate phosphatase (periplasm, n-C18:1) (PGPP181pp), EC 3.1.3.27
   H2O + Phosphatidylglycerophosphate (dioctadec-11-enoyl, n-C18:1) -> Phosphatidylglycerol (dioctadec-11-enoyl, n-C18:1) + Phosphate  (periplasm)

99. Phospholipase A1 (phosphatidylethanolamine, n-C12:0) (periplasm) (PLIPA1E120pp)
   H2O + Phosphatidylethanolamine (didodecanoyl, n-C12:0) -> 2-Acyl-sn-glycero-3-phosphoethanolamine (n-C12:0) + Dodecanoate (n-C12:0) + H+  (periplasm)

100. Phospholipase A1 (phosphatidylethanolamine, n-C14:0) (periplasm) (PLIPA1E140pp)
   H2O + Phosphatidylethanolamine (ditetradecanoyl, n-C14:0) -> 2-Acyl-sn-glycero-3-phosphoethanolamine (n-C14:0) + H+ + Tetradecanoate (n-C14:0)  (periplasm)

101. Phospholipase A1 (phosphatidylethanolamine, n-C14:1) (periplasm) (PLIPA1E141pp)
   H2O + Phosphatidylethanolamine (ditetradec-7-enoyl, n-C14:1) -> 2-Acyl-sn-glycero-3-phosphoethanolamine (n-C14:1) + H+ + Tetradecenoate (n-C14:1)  (periplasm)

102. Phospholipase A1 (phosphatidylethanolamine, n-C16:0) (periplasm) (PLIPA1E160pp), EC 3.1.1.32
   H2O + Phosphatidylethanolamine (dihexadecanoyl, n-C16:0) -> 2-Acyl-sn-glycero-3-phosphoethanolamine (n-C16:0) + H+ + Hexadecanoate (n-C16:0)  (periplasm)

103. Phospholipase A1 (phosphatidylethanolamine, n-C16:1) (periplasm) (PLIPA1E161pp)
   H2O + Phosphatidylethanolamine (dihexadec-9enoyl, n-C16:1) -> 2-Acyl-sn-glycero-3-phosphoethanolamine (n-C16:1) + H+ + Hexadecenoate (n-C16:1)  (periplasm)

104. Phospholipase A1 (phosphatidylethanolamine, n-C18:0) (periplasm) (PLIPA1E180pp), EC 3.1.1.32
   H2O + Phosphatidylethanolamine (dioctadecanoyl, n-C18:0) -> 2-Acyl-sn-glycero-3-phosphoethanolamine (n-C18:0) + H+ + Octadecanoate (n-C18:0)  (periplasm)

105. Phospholipase A1 (phosphatidylethanolamine, n-C18:1) (periplasm) (PLIPA1E181pp)
   H2O + Phosphatidylethanolamine (dioctadec-11-enoyl, n-C18:1) -> 2-Acyl-sn-glycero-3-phosphoethanolamine (n-C18:1) + H+ + Octadecenoate (n-C18:1)  (periplasm)

106. Phospholipase A1 (phosphatidylglycerol, n-C14:1) (periplasm) (PLIPA1G141pp)
   H2O + Phosphatidylglycerol (ditetradec-7-enoyl, n-C14:1) -> 2-Acyl-sn-glycero-3-phosphoglycerol (n-C14:1) + H+ + Tetradecenoate (n-C14:1)  (periplasm)

Genes: NP_923029.1, NP_923746.1, NP_925955.1, NP_926157.1, NP_926939.1, NP_927024.1, NP_924188.1, NP_924342.1, NP_923609.1, NP_926656.1, NP_925153.1, NP_926613.1, NP_927324.1, NP_923247.1